Organism: Gossypium hirsutum
Source: MapMan bin assignment (PLAZA 5.0)

Genes assigned to this bin (2):
- Gohir.A01G161800
- Gohir.D01G149200

MapMan bin: Multi-process regulation > phosphatidylinositol and inositol phosphate system > biosynthesis > phosphatidylinositol kinase activities > phosphatidylinositol 3-kinase (VPS34)
Identifier: 27.5.1.4.1
Parent bin: Multi-process regulation > phosphatidylinositol and inositol phosphate system > biosynthesis > phosphatidylinositol kinase activities
